Protein ubiquitination in Euroglyphus maynei

Class: Protein modification. Proteins placed by automatic annotation (unreviewed entries).

Member: non-specific serine/threonine protein kinase (EC 2.7.11.1). Genes: BLA29_002196 (A0A1Y3B0W8)
  L-seryl-[protein] + ATP = O-phospho-L-seryl-[protein] + ADP + H(+) [RHEA:17989]
  L-threonyl-[protein] + ATP = O-phospho-L-threonyl-[protein] + ADP + H(+) [RHEA:46608]
Other members. Genes: BLA29_000683 (A0A1Y3AP67), BLA29_005700 (A0A1Y3AQF4), BLA29_000547 (A0A1Y3ARL0), BLA29_001527 (A0A1Y3ARW0), BLA29_003178 (A0A1Y3AS14), BLA29_000581 (A0A1Y3ASQ1), BLA29_002030 (A0A1Y3ATN0), BLA29_000569 (A0A1Y3AW47), BLA29_001247 (A0A1Y3AWV4), BLA29_011007 (A0A1Y3AZ19), BLA29_005958 (A0A1Y3AZC8), BLA29_003981 (A0A1Y3B3V0), BLA29_009350 (A0A1Y3B666), BLA29_000397 (A0A1Y3B677), BLA29_002739 (A0A1Y3B6A1), BLA29_003024 (A0A1Y3B824), BLA29_008673 (A0A1Y3B8A1), BLA29_005299 (A0A1Y3B9K5), BLA29_000754 (A0A1Y3B9V5), BLA29_006301 (A0A1Y3BBY7), BLA29_014206 (A0A1Y3BC43), BLA29_011184 (A0A1Y3BCJ6), BLA29_002085 (A0A1Y3BF38), BLA29_002661 (A0A1Y3BFE4), BLA29_008342 (A0A1Y3BH93), BLA29_000627 (A0A1Y3BI16), BLA29_000630 (A0A1Y3BI85), BLA29_002844 (A0A1Y3BJA1), BLA29_000351 (A0A1Y3BJK5), BLA29_003648 (A0A1Y3BPA6), BLA29_004771 (A0A1Y3BPX1), BLA29_012605 (A0A1Y3BS42), BLA29_000588 (A0A1Y3BT72), BLA29_007321 (A0A1Y3BVU5)
